FAD biosynthesis in Mucilaginibacter gossypiicola

Class: Cofactor biosynthesis. Proteins placed by automatic annotation (unreviewed entries).

Sub-pathway: FAD from FMN
Step 1 of 1: FAD synthase (EC 2.7.7.2); riboflavin kinase (EC 2.7.1.26). Genes: SAMN05192574_108110 (A0A1H8PR00)
  FMN + ATP + H(+) = FAD + diphosphate [RHEA:17237]
  riboflavin + ATP = FMN + ADP + H(+) [RHEA:14357]
